MapMan bin: Cellular respiration > oxidative phosphorylation > cytochrome c > cytochrome c protein
Species: Avicennia marina
Database: MapMan bin assignment (PLAZA 5.0)
Identifier: 2.4.4.1
Parent bin: Cellular respiration > oxidative phosphorylation > cytochrome c

Genes assigned to this bin (4):
- MSTRG.20329
- MSTRG.16477
- MSTRG.27875
- MSTRG.1591
